Protein export - Treponema parvum
KEGG pathway tpav03060
Organism: Treponema parvum (Prokaryotes > Bacteria > Spirochaetota > Treponema)
Derived from the reference map by orthology, which does not show that the pathway is active here.
Class: Genetic Information Processing > Folding, sorting and degradation

The protein export is the active transport of proteins from the cytoplasm to the exterior of the cell, or to the periplasmic compartment in Gram-negative bacteria. The sec dependent pathway is the general protein export system that transports newly synthesized proteins into or across the cell membrane. The translocation channel is formed from a conserved trimeric membrane protein complex, called the Sec61/SecY complex. The twin-arginine translocation (Tat) pathway is another protein transport system that transports folded proteins in bacteria, archaea, and chloroplasts. Many Tat systems comprise three functionally different membrane proteins, TatA, TatB, and TatC, but TatA and TatE seem to have overlapping functions, with TatA having by far the more important role.

Genes
  secY (HRQ91_01675): preprotein translocase subunit SecY [K03076]
  secE (HRQ91_01515): preprotein translocase subunit SecE [K03073]
  secG (HRQ91_08445): preprotein translocase subunit SecG [K03075]
  secD (HRQ91_02965): protein translocase subunit SecD [K03072]
  secF (HRQ91_02970): protein translocase subunit SecF [K03074]
  yajC (HRQ91_02960): preprotein translocase subunit YajC [K03210]
  yidC (HRQ91_00040): membrane protein insertase YidC [K03217]
  secA (HRQ91_03705): preprotein translocase subunit SecA [K03070; EC 7.4.2.8]
  ffh (HRQ91_03010): signal recognition particle protein [K03106; EC 3.6.5.4]
  ftsY (HRQ91_04430): signal recognition particle-docking protein FtsY [K03110]
  lepB (HRQ91_03205): signal peptidase I [K03100; EC 3.4.21.89]
  lepB (HRQ91_03700): signal peptidase I [K03100; EC 3.4.21.89]
  lepB (HRQ91_06385): signal peptidase I [K03100; EC 3.4.21.89]
  HRQ91_00655: signal peptidase II [K03101; EC 3.4.23.36]
